Aminoacyl-tRNA biosynthesis - Carcharhinus amblyrhynchos (grey reef shark)
KEGG pathway camb00970
Organism: Carcharhinus amblyrhynchos (grey reef shark)
Derived from the reference map by orthology, which does not show that the pathway is active here.
Only part of this genome's gene assignments is listed here.
Class: Genetic Information Processing > Translation

## Reactions
* L-Asparagine => L-Asparaginyl-tRNA(Asn). ATP + L-Asparagine + tRNA(Asn) <=> AMP + Diphosphate + L-Asparaginyl-tRNA(Asn) (R03648, EC 6.1.1.22). Catalysed by asparaginyl-tRNA synthetase: nars1 (145337424).
* L-Glutamine => Glutaminyl-tRNA. ATP + L-Glutamine + tRNA(Gln) <=> AMP + Diphosphate + Glutaminyl-tRNA (R03652, EC 6.1.1.18). Catalysed by glutaminyl-tRNA synthetase: qars1 (145362727).
* O-Phosphoseryl-tRNA(Sec) => L-Selenocysteinyl-tRNA(Sec). O-Phosphoseryl-tRNA(Sec) + Selenophosphoric acid + H2O <=> L-Selenocysteinyl-tRNA(Sec) + 2 Orthophosphate (R08224, EC 2.9.1.2). Catalysed by O-phospho-L-seryl-tRNASec:L-selenocysteinyl-tRNA synthase: sepsecs (145343242).

## Other genes on the map
* HJG26_mgt07 (54620564): tRNA-Trp [K14235]
* trnay-gua (145347488): tRNA-Tyr [K14236]
* HJG26_mgt11 (54620587): tRNA-Tyr [K14236]
